Histidine metabolism in Thalassobacter stenotrophicus CECT 5294
Subsystem of EMBL GEMs Thalassobacter stenotrophicus CECT 5294, a genome-scale metabolic model of Thalassobacter stenotrophicus CECT 5294. It holds 12 reactions and 15 genes.
The model file names no subsystems; reactions are grouped by the subsystem or pathway that their identifiers have in BiGG, VMH, KEGG or MetaCyc, so a group may be only a fragment of its pathway.

- Allantoate + H2O <=> (-)-Ureidoglycolate + Urea in the cytosol. Allantoate amidinohydrolase  reversible (EC 3.5.3.4), no gene assigned.
- H2O + N-Formyl-L-glutamate => Formate + L-Glutamate + 2 H+ in the cytosol. N-Formyl-L-glutamate amidohydrolase (EC 3.5.1.68), encoded by WP_058122836.1.
- L-Glutamate + 3-(Imidazol-4-yl)-2-oxopropyl phosphate => 2-Oxoglutarate + L-Histidinol phosphate in the cytosol. Histidinol-phosphate transaminase (EC 2.6.1.9), encoded by WP_058122489.1.
- H2O + L-Histidinol phosphate => L-Histidinol + Phosphate in the cytosol. Histidinol-phosphatase (EC 3.1.3.15), no gene assigned.
- H2O + L-Histidinol + 2 NAD+ => 3 H+ + L-Histidine + 2 NADH in the cytosol. Histidinol dehydrogenase (EC 1.1.1.23), encoded by WP_058122171.1 or WP_058122630.1 or WP_058124140.1.
- ATP + Alpha-D-Ribose 5-phosphate <=> AMP + H+ + 5-Phospho-alpha-D-ribose 1-diphosphate in the cytosol. Phosphoribosylpyrophosphate synthetase (EC 2.7.6.1), encoded by WP_038007874.1.
- ATP + 5-Phospho-alpha-D-ribose 1-diphosphate => Diphosphate + 1-(5-Phosphoribosyl)-ATP in the cytosol. ATP phosphoribosyltransferase (EC 2.4.2.17), encoded by WP_058124483.1.
- H2O + 1-(5-Phosphoribosyl)-ATP => H+ + Diphosphate + 1-(5-Phosphoribosyl)-AMP in the cytosol. Phosphoribosyl-ATP pyrophosphatase (EC 3.6.1.31), encoded by WP_058123864.1 or WP_058124127.1.
- H2O + 1-(5-Phosphoribosyl)-AMP => 1-(5-Phosphoribosyl)-5-[(5-phosphoribosylamino)methylideneamino]imidazole-4-carboxamide in the cytosol. Phosphoribosyl-AMP cyclohydrolase (EC 3.5.4.19), encoded by WP_058123864.1 or WP_058124127.1.
- 1-(5-Phosphoribosyl)-5-[(5-phosphoribosylamino)methylideneamino]imidazole-4-carboxamide <=> 5-[(5-phospho-1-deoxyribulos-1-ylamino)methylideneamino]-1-(5-phosphoribosyl)imidazole-4-carboxamide in the cytosol. 1-(5-phosphoribosyl)-5-[(5-phosphoribosylamino)methylideneamino)imidazole-4-carboxamide isomerase (EC 5.3.1.16), encoded by WP_058124126.1.
- L-Glutamine + 5-[(5-phospho-1-deoxyribulos-1-ylamino)methylideneamino]-1-(5-phosphoribosyl)imidazole-4-carboxamide => 5-Amino-1-(5-Phospho-D-ribosyl)imidazole-4-carboxamide + D-erythro-1-(Imidazol-4-yl)glycerol 3-phosphate + L-Glutamate + H+ in the cytosol. Imidazole-glycerol-3-phosphate synthase (EC 4.1.3.-), encoded by WP_038006831.1 or WP_048599742.1 or (WP_038006831.1 and WP_048599742.1) or (WP_038006831.1 and WP_058124123.1) or (WP_048599741.1 and WP_058124123.1).
- D-erythro-1-(Imidazol-4-yl)glycerol 3-phosphate => H2O + 3-(Imidazol-4-yl)-2-oxopropyl phosphate in the cytosol. Imidazoleglycerol-phosphate dehydratase (EC 4.2.1.19), encoded by WP_058124122.1.